# Lipoic acid metabolism - Pseudomonas azerbaijanorientalis
KEGG pathway paze00785
Organism: Pseudomonas azerbaijanorientalis (Prokaryotes > Bacteria > other Gammaproteobacteria > Pseudomonas)
Projected from a reference pathway through KEGG orthologs, so not all of it need apply to this organism.
Class: Metabolism > Metabolism of cofactors and vitamins

Pyruvate oxidation, pyruvate => acetyl-CoA (module M00307, complete in this genome):
Step 1: Pyruvate + Thiamin diphosphate => 2-(alpha-Hydroxyethyl)thiamine diphosphate. Pyruvate + Thiamin diphosphate <=> 2-(alpha-Hydroxyethyl)thiamine diphosphate + CO2 (R00014, EC 1.2.4.1). Catalysed by pyruvate dehydrogenase E1 component: aceE (KSS91_02845).
Step 2: 2-(alpha-Hydroxyethyl)thiamine diphosphate + Enzyme N6-(lipoyl)lysine <=> [Dihydrolipoyllysine-residue acetyltransferase] S-acetyldihydrolipoyllysine + Thiamin diphosphate (R03270, EC 1.2.4.1). Catalysed by pyruvate dehydrogenase E1 component: aceE.
Step 3: [Dihydrolipoyllysine-residue acetyltransferase] S-acetyldihydrolipoyllysine => Acetyl-CoA + Enzyme N6-(dihydrolipoyl)lysine. Acetyl-CoA + Enzyme N6-(dihydrolipoyl)lysine <=> CoA + [Dihydrolipoyllysine-residue acetyltransferase] S-acetyldihydrolipoyllysine (R02569, EC 2.3.1.12). Catalysed by pyruvate dehydrogenase E2 component (dihydrolipoyllysine-residue acetyltransferase): aceF (KSS91_02840).
* Alternative to steps 1-3: Pyruvate => Acetyl-CoA. Pyruvate + CoA + NAD+ <=> Acetyl-CoA + CO2 + NADH + H+ (R00209, EC 1.2.1.104). Catalysed by pyruvate dehydrogenase E1 component: aceE; dihydrolipoyl dehydrogenase: lpdA (KSS91_00535), lpdA (KSS91_16535), lpdA (KSS91_20580); pyruvate dehydrogenase E2 component (dihydrolipoyllysine-residue acetyltransferase): aceF.
Step 4: Enzyme N6-(dihydrolipoyl)lysine <=> Enzyme N6-(lipoyl)lysine. Enzyme N6-(dihydrolipoyl)lysine + NAD+ <=> Enzyme N6-(lipoyl)lysine + NADH + H+ (R07618, EC 1.8.1.4). Catalysed by dihydrolipoyl dehydrogenase: lpdA.

Lipoic acid biosynthesis, plants and bacteria, octanoyl-ACP => dihydrolipoyl-E2/H (module M00881, complete in this genome):
Step 1: Octanoyl-[acp] => [Lipoyl-carrier protein E2]-N6-octanoyl-L-lysine. Octanoyl-[acp] + Lipoyl-carrier protein E2 <=> [Lipoyl-carrier protein E2]-N6-octanoyl-L-lysine + Acyl-carrier protein (R12427, EC 2.3.1.181). Catalysed by lipoyl(octanoyl) transferase: lipB (KSS91_25395).
Step 2: [Lipoyl-carrier protein E2]-N6-octanoyl-L-lysine => Enzyme N6-(dihydrolipoyl)lysine. [Lipoyl-carrier protein E2]-N6-octanoyl-L-lysine + [Fe-S] cluster scaffold protein carrying a [4Fe-4S]2+ cluster + 2 S-Adenosyl-L-methionine + 2 Reduced [2Fe-2S] ferredoxin + 8 H+ <=> Enzyme N6-(dihydrolipoyl)lysine + [Fe-S] cluster scaffold protein + 2 Hydrogen sulfide + 4 Fe2+ + 2 L-Methionine + 2 5'-Deoxyadenosine + 2 Oxidized [2Fe-2S] ferredoxin (R12423, EC 2.8.1.8). Catalysed by lipoyl synthase: lipA (KSS91_18310), lipA (KSS91_25390).
Step 3: From the substrate of step 1: Octanoyl-[acp] => [Glycine cleavage system H]-N6-octanoyl-L-lysine. Octanoyl-[acp] + Glycine cleavage system H <=> [Glycine cleavage system H]-N6-octanoyl-L-lysine + Acyl-carrier protein (R12428, EC 2.3.1.181). Catalysed by lipoyl(octanoyl) transferase: lipB.
Step 4: [Glycine cleavage system H]-N6-octanoyl-L-lysine => Dihydrolipoylprotein. [Glycine cleavage system H]-N6-octanoyl-L-lysine + [Fe-S] cluster scaffold protein carrying a [4Fe-4S]2+ cluster + 2 S-Adenosyl-L-methionine + 2 Reduced [2Fe-2S] ferredoxin + 8 H+ <=> Dihydrolipoylprotein + [Fe-S] cluster scaffold protein + 2 Hydrogen sulfide + 4 Fe2+ + 2 L-Methionine + 2 5'-Deoxyadenosine + 2 Oxidized [2Fe-2S] ferredoxin (R12424, EC 2.8.1.8). Catalysed by lipoyl synthase: lipA.

Glycine cleavage system (module M00621, complete in this genome):
Step 1: Glycine + Lipoylprotein <=> [Protein]-S8-aminomethyldihydrolipoyllysine + CO2 (R03425, EC 1.4.4.2). Catalysed by glycine cleavage system P protein (glycine dehydrogenase): gcvP (KSS91_22920), gcvP (KSS91_27675).
Step 2: [Protein]-S8-aminomethyldihydrolipoyllysine + Tetrahydrofolate <=> Dihydrolipoylprotein + 5,10-Methylenetetrahydrofolate + Ammonia (R04125, EC 2.1.2.10). Catalysed by glycine cleavage system T protein (aminomethyltransferase): gcvT (KSS91_22930), gcvT (KSS91_27690).
Step 3: Dihydrolipoylprotein <=> Lipoylprotein. Dihydrolipoylprotein + NAD+ <=> Lipoylprotein + NADH + H+ (R03815, EC 1.8.1.4). Catalysed by dihydrolipoyl dehydrogenase: lpdA.
Step 4: From the substrate of step 2: Glycine + Tetrahydrofolate => Ammonia + 5,10-Methylenetetrahydrofolate. Glycine + Tetrahydrofolate + NAD+ <=> 5,10-Methylenetetrahydrofolate + Ammonia + CO2 + NADH + H+ (R01221, EC 1.4.1.27). Catalysed by glycine cleavage system P protein (glycine dehydrogenase): gcvP; dihydrolipoyl dehydrogenase: lpdA; glycine cleavage system T protein (aminomethyltransferase): gcvT; glycine cleavage system H protein: gcvH (KSS91_18300), gcvH (KSS91_22915), gcvH (KSS91_27685).

Further reactions:
* Links Enzyme N6-(dihydrolipoyl)lysine + 2-Methylpropanoyl-CoA and [Dihydrolipoyllysine-residue (2-methylpropanoyl)transferase] S-(2-methylpropanoyl)dihydrolipoyllysine. 2-Methylpropanoyl-CoA + Enzyme N6-(dihydrolipoyl)lysine <=> CoA + [Dihydrolipoyllysine-residue (2-methylpropanoyl)transferase] S-(2-methylpropanoyl)dihydrolipoyllysine (R02662, EC 2.3.1.168). Catalysed by 2-oxoisovalerate dehydrogenase E2 component (dihydrolipoyl transacylase): KSS91_16530.
* Links Enzyme N6-(dihydrolipoyl)lysine + (S)-2-Methylbutanoyl-CoA and [Dihydrolipoyllysine-residue (2-methylpropanoyl)transferase] S-(2-methylbutanoyl)dihydrolipoyllysine. (S)-2-Methylbutanoyl-CoA + Enzyme N6-(dihydrolipoyl)lysine <=> CoA + [Dihydrolipoyllysine-residue (2-methylpropanoyl)transferase] S-(2-methylbutanoyl)dihydrolipoyllysine (R03174, EC 2.3.1.168). Catalysed by 2-oxoisovalerate dehydrogenase E2 component (dihydrolipoyl transacylase): KSS91_16530.
* Links Enzyme N6-(dihydrolipoyl)lysine + 3-Methylbutanoyl-CoA and [Dihydrolipoyllysine-residue (2-methylpropanoyl)transferase] S-(3-methylbutanoyl)dihydrolipoyllysine. 3-Methylbutanoyl-CoA + Enzyme N6-(dihydrolipoyl)lysine <=> CoA + [Dihydrolipoyllysine-residue (2-methylpropanoyl)transferase] S-(3-methylbutanoyl)dihydrolipoyllysine (R04097, EC 2.3.1.168). Catalysed by 2-oxoisovalerate dehydrogenase E2 component (dihydrolipoyl transacylase): KSS91_16530.
* 2-Oxoglutarate + Thiamin diphosphate => 3-Carboxy-1-hydroxypropyl-ThPP. 2-Oxoglutarate + Thiamin diphosphate <=> 3-Carboxy-1-hydroxypropyl-ThPP + CO2 (R00621, EC 1.2.4.2). Catalysed by 2-oxoglutarate dehydrogenase E1 component: KSS91_20590.
* 3-Carboxy-1-hydroxypropyl-ThPP + Enzyme N6-(lipoyl)lysine <=> [Dihydrolipoyllysine-residue succinyltransferase] S-succinyldihydrolipoyllysine + Thiamin diphosphate (R03316, EC 1.2.4.2). Catalysed by 2-oxoglutarate dehydrogenase E1 component: KSS91_20590.
* Links Thiamin diphosphate + 3-Methyl-2-oxobutanoic acid and 2-Methyl-1-hydroxypropyl-ThPP. 3-Methyl-2-oxobutanoic acid + Thiamin diphosphate <=> 2-Methyl-1-hydroxypropyl-ThPP + CO2 (R07599, EC 1.2.4.4). Catalysed by 2-oxoisovalerate dehydrogenase E1 component subunit alpha: KSS91_16520; 2-oxoisovalerate dehydrogenase E1 component subunit beta: KSS91_16525.
* Links 2-Methyl-1-hydroxypropyl-ThPP + Enzyme N6-(lipoyl)lysine and Thiamin diphosphate + [Dihydrolipoyllysine-residue (2-methylpropanoyl)transferase] S-(2-methylpropanoyl)dihydrolipoyllysine. 2-Methyl-1-hydroxypropyl-ThPP + Enzyme N6-(lipoyl)lysine <=> [Dihydrolipoyllysine-residue (2-methylpropanoyl)transferase] S-(2-methylpropanoyl)dihydrolipoyllysine + Thiamin diphosphate (R07600, EC 1.2.4.4). Catalysed by 2-oxoisovalerate dehydrogenase E1 component subunit alpha: KSS91_16520; 2-oxoisovalerate dehydrogenase E1 component subunit beta: KSS91_16525.
* Links Thiamin diphosphate + 4-Methyl-2-oxopentanoate and 3-Methyl-1-hydroxybutyl-ThPP. 4-Methyl-2-oxopentanoate + Thiamin diphosphate <=> 3-Methyl-1-hydroxybutyl-ThPP + CO2 (R07601, EC 1.2.4.4). Catalysed by 2-oxoisovalerate dehydrogenase E1 component subunit alpha: KSS91_16520; 2-oxoisovalerate dehydrogenase E1 component subunit beta: KSS91_16525.
* Links 3-Methyl-1-hydroxybutyl-ThPP + Enzyme N6-(lipoyl)lysine and Thiamin diphosphate + [Dihydrolipoyllysine-residue (2-methylpropanoyl)transferase] S-(3-methylbutanoyl)dihydrolipoyllysine. 3-Methyl-1-hydroxybutyl-ThPP + Enzyme N6-(lipoyl)lysine <=> [Dihydrolipoyllysine-residue (2-methylpropanoyl)transferase] S-(3-methylbutanoyl)dihydrolipoyllysine + Thiamin diphosphate (R07602, EC 1.2.4.4). Catalysed by 2-oxoisovalerate dehydrogenase E1 component subunit alpha: KSS91_16520; 2-oxoisovalerate dehydrogenase E1 component subunit beta: KSS91_16525.
* Links Thiamin diphosphate + (S)-3-Methyl-2-oxopentanoic acid and 2-Methyl-1-hydroxybutyl-ThPP. (S)-3-Methyl-2-oxopentanoic acid + Thiamin diphosphate <=> 2-Methyl-1-hydroxybutyl-ThPP + CO2 (R07603, EC 1.2.4.4). Catalysed by 2-oxoisovalerate dehydrogenase E1 component subunit alpha: KSS91_16520; 2-oxoisovalerate dehydrogenase E1 component subunit beta: KSS91_16525.
* Links 2-Methyl-1-hydroxybutyl-ThPP + Enzyme N6-(lipoyl)lysine and Thiamin diphosphate + [Dihydrolipoyllysine-residue (2-methylpropanoyl)transferase] S-(2-methylbutanoyl)dihydrolipoyllysine. 2-Methyl-1-hydroxybutyl-ThPP + Enzyme N6-(lipoyl)lysine <=> [Dihydrolipoyllysine-residue (2-methylpropanoyl)transferase] S-(2-methylbutanoyl)dihydrolipoyllysine + Thiamin diphosphate (R07604, EC 1.2.4.4). Catalysed by 2-oxoisovalerate dehydrogenase E1 component subunit alpha: KSS91_16520; 2-oxoisovalerate dehydrogenase E1 component subunit beta: KSS91_16525.
* [Dihydrolipoyllysine-residue succinyltransferase] S-glutaryldihydrolipoyllysine => Enzyme N6-(dihydrolipoyl)lysine + Glutaryl-CoA. Glutaryl-CoA + Enzyme N6-(dihydrolipoyl)lysine <=> CoA + [Dihydrolipoyllysine-residue succinyltransferase] S-glutaryldihydrolipoyllysine (R02571, EC 2.3.1.61). Catalysed by 2-oxoglutarate dehydrogenase E2 component (dihydrolipoamide succinyltransferase): odhB (KSS91_20585).
* [Dihydrolipoyllysine-residue succinyltransferase] S-succinyldihydrolipoyllysine => Succinyl-CoA + Enzyme N6-(dihydrolipoyl)lysine. Succinyl-CoA + Enzyme N6-(dihydrolipoyl)lysine <=> CoA + [Dihydrolipoyllysine-residue succinyltransferase] S-succinyldihydrolipoyllysine (R02570, EC 2.3.1.61). Catalysed by 2-oxoglutarate dehydrogenase E2 component (dihydrolipoamide succinyltransferase): odhB.

Modules complete in this genome:
* Glycine cleavage system (M00621)
* Pyruvate oxidation, pyruvate => acetyl-CoA (M00307)
* Lipoic acid biosynthesis, plants and bacteria, octanoyl-ACP => dihydrolipoyl-E2/H (M00881)
